MapMan bin: Cell cycle organisation > cell cycle control > regulation > MuvB/DREAM regulatory complexes > component ALY
Species: Pisum sativum
Database: MapMan bin assignment (PLAZA 5.0)
Identifier: 13.1.2.1.1
Parent bin: Cell cycle organisation > cell cycle control > regulation > MuvB/DREAM regulatory complexes

Genes assigned to this bin (3):
- Psat0s2745g0040
- Psat4g027800
- Psat3g011560
